Peptidoglycan biosynthesis in Nocardia cerradoensis

Class: Cell wall biogenesis. Proteins placed by automatic annotation (unreviewed entries).

Member: D-alanine--D-alanine ligase (EC 6.3.2.4). Genes: ddl (B7C42_00584, A0A231HEZ6)
  2 D-alanine + ATP = D-alanyl-D-alanine + ADP + phosphate + H(+) [RHEA:11224]
Member: UDP-N-acetylmuramate dehydrogenase (EC 1.3.1.98). Genes: murB (B7C42_03989, A0A231H4G2)
  UDP-N-acetyl-alpha-D-muramate + NADP(+) = UDP-N-acetyl-3-O-(1-carboxyvinyl)-alpha-D-glucosamine + NADPH + H(+) [RHEA:12248]
Member: UDP-N-acetylmuramoyl-L-alanine--D-glutamate ligase (EC 6.3.2.9). Genes: murD_2 (B7C42_03687, A0A231H5F3)
  UDP-N-acetyl-alpha-D-muramoyl-L-alanine + D-glutamate + ATP = UDP-N-acetyl-alpha-D-muramoyl-L-alanyl-D-glutamate + ADP + phosphate + H(+) [RHEA:16429]
Member: UDP-N-acetylglucosamine 1-carboxyvinyltransferase (EC 2.5.1.7). Genes: murA (B7C42_07741, A0A231GUD3)
  phosphoenolpyruvate + UDP-N-acetyl-alpha-D-glucosamine = UDP-N-acetyl-3-O-(1-carboxyvinyl)-alpha-D-glucosamine + phosphate [RHEA:18681]
Member: UDP-N-acetylmuramate--L-alanine ligase (EC 6.3.2.8). Genes: murC (B7C42_03690, A0A231H5U2)
  UDP-N-acetyl-alpha-D-muramate + L-alanine + ATP = UDP-N-acetyl-alpha-D-muramoyl-L-alanine + ADP + phosphate + H(+) [RHEA:23372]
Member: UDP-N-acetylmuramoyl-L-alanyl-D-glutamate--2,6-diaminopimelate ligase (EC 6.3.2.13). Genes: murE (B7C42_03684, A0A231H600)
  UDP-N-acetyl-alpha-D-muramoyl-L-alanyl-D-glutamate + meso-2,6-diaminopimelate + ATP = UDP-N-acetyl-alpha-D-muramoyl-L-alanyl-gamma-D-glutamyl-meso-2,6-diaminopimelate + ADP + phosphate + H(+) [RHEA:23676]
Member: peptidoglycan glycosyltransferase (EC 2.4.99.28). Genes: ftsW (B7C42_03688, A0A231H5N2)
  [GlcNAc-(1->4)-Mur2Ac(oyl-L-Ala-gamma-D-Glu-L-Lys-D-Ala-D-Ala)](n)-di-trans,octa-cis-undecaprenyl diphosphate + beta-D-GlcNAc-(1->4)-Mur2Ac(oyl-L-Ala-gamma-D-Glu-L-Lys-D-Ala-D-Ala)-di-trans,octa-cis-undecaprenyl diphosphate = [GlcNAc-(1->4)-Mur2Ac(oyl-L-Ala-gamma-D-Glu-L-Lys-D-Ala-D-Ala)](n+1)-di-trans,octa-cis-undecaprenyl diphosphate + di-trans,octa-cis-undecaprenyl diphosphate + H(+) [RHEA:23708]
Member: UDP-N-acetylmuramoyl-tripeptide--D-alanyl-D-alanine ligase (EC 6.3.2.10). Genes: murF (B7C42_03685, A0A231H5P2)
  D-alanyl-D-alanine + UDP-N-acetyl-alpha-D-muramoyl-L-alanyl-gamma-D-glutamyl-meso-2,6-diaminopimelate + ATP = UDP-N-acetyl-alpha-D-muramoyl-L-alanyl-gamma-D-glutamyl-meso-2,6-diaminopimeloyl-D-alanyl-D-alanine + ADP + phosphate + H(+) [RHEA:28374]
Member: phospho-N-acetylmuramoyl-pentapeptide-transferase (EC 2.7.8.13). Genes: mraY_2 (B7C42_03686, A0A231H5L5), mraY_1 (B7C42_02214, A0A231HAP0)
  UDP-N-acetyl-alpha-D-muramoyl-L-alanyl-gamma-D-glutamyl-meso-2,6-diaminopimeloyl-D-alanyl-D-alanine + di-trans,octa-cis-undecaprenyl phosphate = di-trans,octa-cis-undecaprenyl diphospho-N-acetyl-alpha-D-muramoyl-L-alanyl-D-glutamyl-meso-2,6-diaminopimeloyl-D-alanyl-D-alanine + UMP [RHEA:28386]
Member: undecaprenyldiphospho-muramoylpentapeptide beta-N-acetylglucosaminyltransferase (EC 2.4.1.227). Genes: murG (B7C42_03689, A0A231H5J8)
  di-trans,octa-cis-undecaprenyl diphospho-N-acetyl-alpha-D-muramoyl-L-alanyl-D-glutamyl-meso-2,6-diaminopimeloyl-D-alanyl-D-alanine + UDP-N-acetyl-alpha-D-glucosamine = di-trans,octa-cis-undecaprenyl diphospho-[N-acetyl-alpha-D-glucosaminyl-(1->4)]-N-acetyl-alpha-D-muramoyl-L-alanyl-D-glutamyl-meso-2,6-diaminopimeloyl-D-alanyl-D-alanine + UDP + H(+) [RHEA:31227]
Member: lipid II isoglutaminyl synthase (glutamine-hydrolyzing) (EC 6.3.5.13); glutaminase (EC 3.5.1.2). Genes: cobQ_2 (B7C42_01790, A0A231HDB6)
  beta-D-GlcNAc-(1->4)-Mur2Ac(oyl-L-Ala-gamma-D-Glu-L-Lys-D-Ala-D-Ala)-di-trans,octa-cis-undecaprenyl diphosphate + L-glutamine + ATP + H2O = beta-D-GlcNAc-(1->4)-Mur2Ac(oyl-L-Ala-D-isoglutaminyl-L-Lys-D-Ala-D-Ala)-di-trans,octa-cis-undecaprenyl diphosphate + L-glutamate + ADP + phosphate + H(+) [RHEA:57928]
  L-glutamine + H2O = L-glutamate + NH4(+) [RHEA:15889]
Member: lipid II isoglutaminyl synthase (glutamine-hydrolyzing) (EC 6.3.5.13). Genes: murD_1 (B7C42_01789, A0A231HD07)
  beta-D-GlcNAc-(1->4)-Mur2Ac(oyl-L-Ala-gamma-D-Glu-L-Lys-D-Ala-D-Ala)-di-trans,octa-cis-undecaprenyl diphosphate + L-glutamine + ATP + H2O = beta-D-GlcNAc-(1->4)-Mur2Ac(oyl-L-Ala-D-isoglutaminyl-L-Lys-D-Ala-D-Ala)-di-trans,octa-cis-undecaprenyl diphosphate + L-glutamate + ADP + phosphate + H(+) [RHEA:57928]
  beta-D-GlcNAc-(1->4)-Mur2Ac(oyl-L-Ala-gamma-D-O-P-Glu-L-Lys-D-Ala-D-Ala)-di-trans,octa-cis-undecaprenyl diphosphate + NH4(+) = beta-D-GlcNAc-(1->4)-Mur2Ac(oyl-L-Ala-D-isoglutaminyl-L-Lys-D-Ala-D-Ala)-di-trans,octa-cis-undecaprenyl diphosphate + phosphate + H(+) [RHEA:57932]
  beta-D-GlcNAc-(1->4)-Mur2Ac(oyl-L-Ala-gamma-D-Glu-L-Lys-D-Ala-D-Ala)-di-trans,octa-cis-undecaprenyl diphosphate + ATP = beta-D-GlcNAc-(1->4)-Mur2Ac(oyl-L-Ala-gamma-D-O-P-Glu-L-Lys-D-Ala-D-Ala)-di-trans,octa-cis-undecaprenyl diphosphate + ADP [RHEA:59488]
Other members. Genes: ldtB_3 (B7C42_05368, A0A231H1A1), ldtA (B7C42_04902, A0A231H2E3), lprQ (B7C42_03990, A0A231H4H2), B7C42_03175 (A0A231H6N7), B7C42_01385 (A0A231HC74), ldtB_1 (B7C42_00116, A0A231HDR0), ldtB_2 (B7C42_00618, A0A231HEV3)
